MapMan bin: Protein homeostasis > proteolysis > metallopeptidase activities > FtsH endopeptidase activities > FtsH plastidial protease complexes > component FtsH1/2/5/6/8
Species: Brassica oleracea
Database: MapMan bin assignment (PLAZA 5.0)
Identifier: 19.4.5.8.2.1
Parent bin: Protein homeostasis > proteolysis > metallopeptidase activities > FtsH endopeptidase activities > FtsH plastidial protease complexes

Genes assigned to this bin (5):
- BolC9t59025H
- BolC8t47052H
- BolC4t23486H
- BolC6t39196H
- BolC5t29241H
